# RNA biosynthesis > organelle machinery > transcriptional regulation

Organism: Cucumis sativus L.
Source: MapMan bin assignment (PLAZA 5.0)

RNA biosynthesis > organelle machinery > transcriptional regulation > basal transcription factor (Sigma) (6):
CsaV3_2G030610 CsaV3_2G035830 CsaV3_3G021990 CsaV3_3G031970 CsaV3_6G006360 CsaV3_6G039830

RNA biosynthesis > organelle machinery > transcriptional regulation > transcription factor (mTERF) (53):
CsaV3_1G036410 CsaV3_1G036850 CsaV3_1G037600 CsaV3_2G024330 CsaV3_2G033390 CsaV3_2G033470 CsaV3_3G014350 CsaV3_3G014360 CsaV3_3G014370 CsaV3_3G014380 CsaV3_3G014390 CsaV3_3G014410 CsaV3_3G014470 CsaV3_3G014500 CsaV3_3G014510 CsaV3_3G014520 CsaV3_3G043110 CsaV3_4G004910 CsaV3_4G030480 CsaV3_5G006050 CsaV3_5G006880 CsaV3_5G008340 CsaV3_5G008350 CsaV3_5G025020 CsaV3_5G029200
CsaV3_5G029210 CsaV3_5G029360 CsaV3_5G029380 CsaV3_5G029390 CsaV3_5G029400 CsaV3_5G029420 CsaV3_5G029440 CsaV3_5G029580 CsaV3_5G029590 CsaV3_5G029600 CsaV3_5G029610 CsaV3_5G029670 CsaV3_5G029860 CsaV3_5G029870 CsaV3_5G030040 CsaV3_5G030050 CsaV3_5G030060 CsaV3_5G030070 CsaV3_5G032850 CsaV3_6G009960 CsaV3_6G017340 CsaV3_6G041010 CsaV3_6G042570 CsaV3_7G002240 CsaV3_7G010220
CsaV3_7G018450 CsaV3_7G023590 CsaV3_UNG181400

Identifier: 15.6.2
Parent bin: RNA biosynthesis > organelle machinery
Child terms with annotated genes: RNA biosynthesis > organelle machinery > transcriptional regulation > basal transcription factor (Sigma) (6); RNA biosynthesis > organelle machinery > transcriptional regulation > transcription factor (mTERF) (53)
